One subsystem of AGORA2 Prevotella sp C561, a genome-scale metabolic model of Prevotella sp C561, version 2.01: 92 reactions and 13 genes.
Reactions are grouped by the subsystem they have in other AGORA2 strains.

1. enoyl-[acyl-carrier-protein] reductase (NADH) (n-C10:0), EC 1.3.1.9
   H+ + NADH + trans-Dec-2-enoyl-[acyl-carrier protein] -> Decanoyl-ACP (n-C10:0ACP) + NAD+  (cytoplasm)
   Genes: HMPREF0666_RS11815
   MetaNetX MNXR68768

2. 3-oxoacyl-[acyl-carrier-protein] synthase (n-C12:0), EC 2.3.1.41
   Decanoyl-ACP (n-C10:0ACP) + H+ + Malonyl-[acyl-carrier protein] -> 3-Oxododecanoyl-[acyl-carrier protein] + acyl carrier protein + CO2  (cytoplasm)
   Genes: (HMPREF0666_RS12075 and (HMPREF0666_RS07525 or HMPREF0666_RS11080)) or HMPREF0666_RS07460
   MetaNetX MNXR81381

3. 3-oxoacyl-[acyl-carrier-protein] reductase (n-C12:0), EC 1.1.1.100
   3-Oxododecanoyl-[acyl-carrier protein] + H+ + NADPH <-> (R)-3-Hydroxydodecanoyl-[acyl-carrier protein] + NADP+  (cytoplasm)
   Genes: HMPREF0666_RS07455 or HMPREF0666_RS07515 or HMPREF0666_RS02555 or HMPREF0666_RS02640
   MetaNetX MNXR68184

4. Fatty-acyl-ACP synthase (n-C14:0ACP), reversed
   acyl carrier protein + CO2 + H2O + Myristoyl-ACP (n-C14:0ACP) + 2 NADP+ -> Dodecanoyl-ACP (n-C12:0ACP) + 3 H+ + Malonyl-[acyl-carrier protein] + 2 NADPH  (cytoplasm)
   MetaNetX MNXR55397

5. 3-oxoacyl-[acyl-carrier-protein] synthase (n-C14:0), EC 2.3.1.41
   Dodecanoyl-ACP (n-C12:0ACP) + H+ + Malonyl-[acyl-carrier protein] -> 3-Oxotetradecanoyl-[acyl-carrier protein] + acyl carrier protein + CO2  (cytoplasm)
   Genes: ((HMPREF0666_RS07525 or HMPREF0666_RS11080) and HMPREF0666_RS12075) or HMPREF0666_RS07460
   MetaNetX MNXR81382

6. 3-oxoacyl-[acyl-carrier-protein] reductase (n-C14:0), EC 1.1.1.100
   3-Oxotetradecanoyl-[acyl-carrier protein] + H+ + NADPH <-> (R)-3-Hydroxytetradecanoyl-[acyl-carrier protein] + NADP+  (cytoplasm)
   Genes: HMPREF0666_RS07515 or HMPREF0666_RS07455 or HMPREF0666_RS02555 or HMPREF0666_RS02640
   MetaNetX MNXR68185

7. 3-oxoacyl-[acyl-carrier-protein] synthase (n-C10:0), EC 2.3.1.41
   H+ + Malonyl-[acyl-carrier protein] + Octanoyl-ACP (n-C8:0ACP) -> 3-Oxodecanoyl-[acyl-carrier protein] + acyl carrier protein + CO2  (cytoplasm)
   Genes: ((HMPREF0666_RS07525 or HMPREF0666_RS11080) and HMPREF0666_RS12075) or HMPREF0666_RS07460
   MetaNetX MNXR81380

8. 3-oxoacyl-[acyl-carrier-protein] reductase (n-C10:0), EC 1.1.1.100
   3-Oxodecanoyl-[acyl-carrier protein] + H+ + NADPH <-> (R)-3-Hydroxydecanoyl-[acyl-carrier protein] + NADP+  (cytoplasm)
   Genes: HMPREF0666_RS02640 or HMPREF0666_RS07515 or HMPREF0666_RS02555 or HMPREF0666_RS07455
   MetaNetX MNXR68183

9. 10-methyl-undecanoyl-ACPmalonyl-[acyl-carrier-protein] C-acyltransferase (decarboxylating), EC 2.3.1.41
   10-methyl-undecanoyl-ACP + H+ + Malonyl-[acyl-carrier protein] -> 12-methyl-3-oxo-tridecanoyl-ACP + acyl carrier protein + CO2  (cytoplasm)
   Genes: HMPREF0666_RS12075 and (HMPREF0666_RS11080 or HMPREF0666_RS07525)
   MetaNetX MNXR47572

10. 12-methyl-3-oxo-tridecanoyl-ACPNADP+ oxidoreductase, EC 1.1.1.100
   12-methyl-3-oxo-tridecanoyl-ACP + H+ + NADPH <-> 12-methyl-3-hydroxy-tridecanoyl-ACP + NADP+  (cytoplasm)
   Genes: HMPREF0666_RS07515 or HMPREF0666_RS07455 or HMPREF0666_RS02555 or HMPREF0666_RS02640
   MetaNetX MNXR27700

11. 10-methyl-dodecanoyl-ACPmalonyl-[acyl-carrier-protein] C-acyltransferase (decarboxylating), EC 2.3.1.41
   10-methyl-dodecanoyl-ACP + H+ + Malonyl-[acyl-carrier protein] -> 12-methyl-3-oxo-tetra-decanoyl-ACP + acyl carrier protein + CO2  (cytoplasm)
   Genes: (HMPREF0666_RS07525 or HMPREF0666_RS11080) and HMPREF0666_RS12075
   MetaNetX MNXR47558

12. 12-methyl-3-oxo-tetra-decanoyl-ACPNADP+ oxidoreductase, EC 1.1.1.100
   12-methyl-3-oxo-tetra-decanoyl-ACP + H+ + NADPH <-> 12-methyl-3-hydroxy-tetra-decanoyl-ACP + NADP+  (cytoplasm)
   Genes: HMPREF0666_RS07515 or HMPREF0666_RS07455 or HMPREF0666_RS02555 or HMPREF0666_RS02640
   MetaNetX MNXR27650

13. 11-methyl-dodecanoyl-ACPmalonyl-[acyl-carrier-protein] C-acyltransferase (decarboxylating), EC 2.3.1.41
   11-methyl-dodecanoyl-ACP + H+ + Malonyl-[acyl-carrier protein] -> 13-methyl-3-oxo-tetra-decanoyl-ACP + acyl carrier protein + CO2  (cytoplasm)
   Genes: (HMPREF0666_RS11080 or HMPREF0666_RS07525) and HMPREF0666_RS12075
   MetaNetX MNXR47565

14. 13-methyl-3-oxo-tetra-decanoyl-ACPNADP+ oxidoreductase, EC 1.1.1.100
   13-methyl-3-oxo-tetra-decanoyl-ACP + H+ + NADPH <-> 13-methyl-3-hydroxy-tetra-decanoyl-ACP + NADP+  (cytoplasm)
   Genes: HMPREF0666_RS02640 or HMPREF0666_RS07455 or HMPREF0666_RS07515 or HMPREF0666_RS02555
   MetaNetX MNXR27675

15. 12-methyl-tridecanoyl-ACPmalonyl-[acyl-carrier-protein] C-acyltransferase (decarboxylating), EC 2.3.1.41
   12-methyl-tridecanoyl-ACP + H+ + Malonyl-[acyl-carrier protein] -> 14-methyl-3-oxo-pentadecanoyl-ACP + acyl carrier protein + CO2  (cytoplasm)
   Genes: (HMPREF0666_RS11080 or HMPREF0666_RS07525) and HMPREF0666_RS12075
   MetaNetX MNXR47573

16. 14-methyl-3-oxo-pentadecanoyl-ACPNADP+ oxidoreductase, EC 1.1.1.100
   14-methyl-3-oxo-pentadecanoyl-ACP + H+ + NADPH <-> 14-methyl-3-hydroxy-pentadecanoyl-ACP + NADP+  (cytoplasm)
   Genes: HMPREF0666_RS02640 or HMPREF0666_RS07515 or HMPREF0666_RS07455 or HMPREF0666_RS02555
   MetaNetX MNXR27704

17. 12-methyl-tetra-decanoyl-ACPmalonyl-[acyl-carrier-protein] C-acyltransferase (decarboxylating), EC 2.3.1.41
   12-methyl-tetra-decanoyl-ACP + H+ + Malonyl-[acyl-carrier protein] -> 14-methyl-3-oxo-hexa-decanoyl-ACP + acyl carrier protein + CO2  (cytoplasm)
   Genes: (HMPREF0666_RS11080 or HMPREF0666_RS07525) and HMPREF0666_RS12075
   MetaNetX MNXR47559

18. 14-methyl-3-oxo-hexa-decanoyl-ACPNADP+ oxidoreductase, EC 1.1.1.100
   14-methyl-3-oxo-hexa-decanoyl-ACP + H+ + NADPH <-> 14-methyl-3-hydroxy-hexa-decanoyl-ACP + NADP+  (cytoplasm)
   Genes: HMPREF0666_RS02640 or HMPREF0666_RS02555 or HMPREF0666_RS07515 or HMPREF0666_RS07455
   MetaNetX MNXR27654

19. 13-methyl-tetra-decanoyl-ACPmalonyl-[acyl-carrier-protein] C-acyltransferase (decarboxylating), EC 2.3.1.41
   13-methyl-tetra-decanoyl-ACP + H+ + Malonyl-[acyl-carrier protein] -> 15-methyl-3-oxo-hexa-decanoyl-ACP + acyl carrier protein + CO2  (cytoplasm)
   Genes: HMPREF0666_RS12075 and (HMPREF0666_RS07525 or HMPREF0666_RS11080)
   MetaNetX MNXR47566

20. 15-methyl-3-oxo-hexa-decanoyl-ACPNADP+ oxidoreductase, EC 1.1.1.100
   15-methyl-3-oxo-hexa-decanoyl-ACP + H+ + NADPH <-> 15-methyl-3-hydroxy-hexa-decanoyl-ACP + NADP+  (cytoplasm)
   Genes: HMPREF0666_RS02640 or HMPREF0666_RS07515 or HMPREF0666_RS02555 or HMPREF0666_RS07455
   MetaNetX MNXR27679

21. 3-oxoacyl-[acyl-carrier-protein] synthase (n-C16:0), EC 2.3.1.41
   H+ + Malonyl-[acyl-carrier protein] + Myristoyl-ACP (n-C14:0ACP) -> 3-Oxohexadecanoyl-[acyl-carrier protein] + acyl carrier protein + CO2  (cytoplasm)
   Genes: ((HMPREF0666_RS07525 or HMPREF0666_RS11080) and HMPREF0666_RS12075) or HMPREF0666_RS07460
   MetaNetX MNXR81383

22. 3-oxoacyl-[acyl-carrier-protein] reductase (n-C16:0), EC 1.1.1.100
   3-Oxohexadecanoyl-[acyl-carrier protein] + H+ + NADPH <-> R-3-hydroxypalmitoyl-[acyl-carrier protein] + NADP+  (cytoplasm)
   Genes: HMPREF0666_RS02640 or HMPREF0666_RS02555 or HMPREF0666_RS07515 or HMPREF0666_RS07455
   MetaNetX MNXR68186

23. 3-oxoacyl-[acyl-carrier-protein] synthase (n-C18:0), EC 2.3.1.41
   H+ + Malonyl-[acyl-carrier protein] + Palmitoyl-ACP (n-C16:0ACP) -> 3-Oxooctadecanoyl-[acyl-carrier protein] + acyl carrier protein + CO2  (cytoplasm)
   Genes: (HMPREF0666_RS07525 or HMPREF0666_RS11080) and HMPREF0666_RS12075
   MetaNetX MNXR79893

24. 3-oxoacyl-[acyl-carrier-protein] reductase (n-C18:0), EC 1.1.1.100
   3-Oxooctadecanoyl-[acyl-carrier protein] + H+ + NADPH <-> (R)-3-Hydroxyoctadecanoyl-[acyl-carrier protein] + NADP+  (cytoplasm)
   Genes: HMPREF0666_RS02640 or HMPREF0666_RS07515 or HMPREF0666_RS07455 or HMPREF0666_RS02555
   MetaNetX MNXR27735

25. 2-methylpropionyl-ACPmalonyl-[acyl-carrier-protein] C-acyltransferase (decarboxylating), EC 2.3.1.41
   2-methylpropionyl-ACP,isobutyryl-ACP + H+ + Malonyl-[acyl-carrier protein] -> 4-methyl-3-oxo-pentanoyl-ACP + acyl carrier protein + CO2  (cytoplasm)
   Genes: (HMPREF0666_RS07525 or HMPREF0666_RS11080) and HMPREF0666_RS12075
   MetaNetX MNXR47568

26. 4-methyl-3-oxo-pentanoyl-ACPNADP+ oxidoreductase, EC 1.1.1.100
   4-methyl-3-oxo-pentanoyl-ACP + H+ + NADPH <-> 4-methyl-3-hydroxy-pentanoyl-ACP + NADP+  (cytoplasm)
   Genes: HMPREF0666_RS02555 or HMPREF0666_RS07515 or HMPREF0666_RS07455 or HMPREF0666_RS02640
   MetaNetX MNXR27684

27. 3-methylbutanoyl-ACPmalonyl-[acyl-carrier-protein] C-acyltransferase (decarboxylating), EC 2.3.1.41
   3-methylbutanoyl-ACP,isovaleryl-ACP + H+ + Malonyl-[acyl-carrier protein] -> 5-methyl-3-oxo-hexanoyl-ACP + acyl carrier protein + CO2  (cytoplasm)
   Genes: HMPREF0666_RS12075 and (HMPREF0666_RS11080 or HMPREF0666_RS07525)
   MetaNetX MNXR47561

28. 5-methyl-3-oxo-hexanoyl-ACPNADP+ oxidoreductase, EC 1.1.1.100
   5-methyl-3-oxo-hexanoyl-ACP + H+ + NADPH <-> 5-methyl-3-hydroxy-hexanoyl-ACP + NADP+  (cytoplasm)
   Genes: HMPREF0666_RS02640 or HMPREF0666_RS02555 or HMPREF0666_RS07515 or HMPREF0666_RS07455
   MetaNetX MNXR27659

29. 4-methyl-3-oxo-hexanoyl-ACPmalonyl-[acyl-carrier-protein] C-acyltransferase (decarboxylating), EC 2.3.1.41
   2-methylbutanoyl-ACP,2-methylbutyryl-ACP + H+ + Malonyl-[acyl-carrier protein] -> 4-methyl-3-oxo-hexanoyl-ACP + acyl carrier protein + CO2  (cytoplasm)
   Genes: HMPREF0666_RS12075 and (HMPREF0666_RS11080 or HMPREF0666_RS07525)
   MetaNetX MNXR47554

30. 4-methyl-3-oxo-hexanoyl-ACPNADP+ oxidoreductase, EC 1.1.1.100
   4-methyl-3-oxo-hexanoyl-ACP + H+ + NADPH <-> 4-methyl-3-hydroxy-hexanoyl-ACP + NADP+  (cytoplasm)
   Genes: HMPREF0666_RS02640 or HMPREF0666_RS07455 or HMPREF0666_RS07515 or HMPREF0666_RS02555
   MetaNetX MNXR27634

31. 4-methyl-pentanoyl-ACPmalonyl-[acyl-carrier-protein] C-acyltransferase (decarboxylating), EC 2.3.1.41
   4-methyl-pentanoyl-ACP + H+ + Malonyl-[acyl-carrier protein] -> 6-methyl-3-oxo-heptanoyl-ACP + acyl carrier protein + CO2  (cytoplasm)
   Genes: (HMPREF0666_RS07525 or HMPREF0666_RS11080) and HMPREF0666_RS12075
   MetaNetX MNXR47569

32. 6-methyl-3-oxo-heptanoyl-ACPNADP+ oxidoreductase, EC 1.1.1.100
   6-methyl-3-oxo-heptanoyl-ACP + H+ + NADPH <-> 6-methyl-3-hydroxy-heptanoyl-ACP + NADP+  (cytoplasm)
   Genes: HMPREF0666_RS02640 or HMPREF0666_RS02555 or HMPREF0666_RS07515 or HMPREF0666_RS07455
   MetaNetX MNXR27688

33. 4-methyl-hexanoyl-ACPmalonyl-[acyl-carrier-protein] C-acyltransferase (decarboxylating), EC 2.3.1.41
   4-methyl-hexanoyl-ACP + H+ + Malonyl-[acyl-carrier protein] -> 6-methyl-3-oxo-octanoyl-ACP + acyl carrier protein + CO2  (cytoplasm)
   Genes: (HMPREF0666_RS07525 or HMPREF0666_RS11080) and HMPREF0666_RS12075
   MetaNetX MNXR47555

34. 6-methyl-3-oxo-octanoyl-ACPNADP+ oxidoreductase, EC 1.1.1.100
   6-methyl-3-oxo-octanoyl-ACP + H+ + NADPH <-> 6-methyl-3-hydroxy-octanoyl-ACP + NADP+  (cytoplasm)
   Genes: HMPREF0666_RS02640 or HMPREF0666_RS07515 or HMPREF0666_RS07455 or HMPREF0666_RS02555
   MetaNetX MNXR27638

35. 5-methyl-hexanoyl-ACPmalonyl-[acyl-carrier-protein] C-acyltransferase (decarboxylating), EC 2.3.1.41
   5-methyl-hexanoyl-ACP + H+ + Malonyl-[acyl-carrier protein] -> 7-methyl-3-oxo-octanoyl-ACP + acyl carrier protein + CO2  (cytoplasm)
   Genes: HMPREF0666_RS12075 and (HMPREF0666_RS11080 or HMPREF0666_RS07525)
   MetaNetX MNXR47562

36. 7-methyl-3-oxo-octanoyl-ACPNADP+ oxidoreductase, EC 1.1.1.100
   7-methyl-3-oxo-octanoyl-ACP + H+ + NADPH <-> 7-methyl-3-hydroxy-octanoyl-ACP + NADP+  (cytoplasm)
   Genes: HMPREF0666_RS02555 or HMPREF0666_RS07515 or HMPREF0666_RS07455 or HMPREF0666_RS02640
   MetaNetX MNXR27663

37. 3-oxoacyl-[acyl-carrier-protein] synthase (n-C6:0), EC 2.3.1.41
   Butyryl-ACP (n-C4:0ACP) + H+ + Malonyl-[acyl-carrier protein] -> 3-Oxohexanoyl-[acyl-carrier protein] + acyl carrier protein + CO2  (cytoplasm)
   Genes: ((HMPREF0666_RS07525 or HMPREF0666_RS11080) and HMPREF0666_RS12075) or HMPREF0666_RS07460
   MetaNetX MNXR81385

38. 3-oxoacyl-[acyl-carrier-protein] reductase (n-C6:0), EC 1.1.1.100
   3-Oxohexanoyl-[acyl-carrier protein] + H+ + NADPH <-> (R)-3-Hydroxyhexanoyl-[acyl-carrier protein] + NADP+  (cytoplasm)
   Genes: HMPREF0666_RS02640 or HMPREF0666_RS07455 or HMPREF0666_RS07515 or HMPREF0666_RS02555
   MetaNetX MNXR68190

39. 6-methyl-heptanoyl-ACPmalonyl-[acyl-carrier-protein] C-acyltransferase (decarboxylating), EC 2.3.1.41
   6-methyl-heptanoyl-ACP + H+ + Malonyl-[acyl-carrier protein] -> 8-methyl-3-oxo-nonanoyl-ACP + acyl carrier protein + CO2  (cytoplasm)
   Genes: (HMPREF0666_RS07525 or HMPREF0666_RS11080) and HMPREF0666_RS12075
   MetaNetX MNXR47570

40. 8-methyl-3-oxo-nonanoyl-ACPNADP+ oxidoreductase, EC 1.1.1.100
   8-methyl-3-oxo-nonanoyl-ACP + H+ + NADPH <-> 8-methyl-3-hydroxy-nonanoyl-ACP + NADP+  (cytoplasm)
   Genes: HMPREF0666_RS02640 or HMPREF0666_RS07515 or HMPREF0666_RS02555 or HMPREF0666_RS07455
   MetaNetX MNXR27692

41. 6-methyl-octanoyl-ACPmalonyl-[acyl-carrier-protein] C-acyltransferase (decarboxylating), EC 2.3.1.41
   6-methyl-octanoyl-ACP + H+ + Malonyl-[acyl-carrier protein] -> 8-methyl-3-oxo-decanoyl-ACP + acyl carrier protein + CO2  (cytoplasm)
   Genes: (HMPREF0666_RS11080 or HMPREF0666_RS07525) and HMPREF0666_RS12075
   MetaNetX MNXR47556

42. 8-methyl-3-oxo-decanoyl-ACPNADP+ oxidoreductase, EC 1.1.1.100
   8-methyl-3-oxo-decanoyl-ACP + H+ + NADPH <-> 8-methyl-3-hydroxy-decanoyl-ACP + NADP+  (cytoplasm)
   Genes: HMPREF0666_RS02640 or HMPREF0666_RS07455 or HMPREF0666_RS07515 or HMPREF0666_RS02555
   MetaNetX MNXR27642

43. 7-methyl-octanoyl-ACPmalonyl-[acyl-carrier-protein] C-acyltransferase (decarboxylating), EC 2.3.1.41
   7-methyl-octanoyl-ACP + H+ + Malonyl-[acyl-carrier protein] -> 9-methyl-3-oxo-decanoyl-ACP + acyl carrier protein + CO2  (cytoplasm)
   Genes: HMPREF0666_RS12075 and (HMPREF0666_RS07525 or HMPREF0666_RS11080)
   MetaNetX MNXR47563

44. 9-methyl-3-oxo-decanoyl-ACPNADP+ oxidoreductase, EC 1.1.1.100
   9-methyl-3-oxo-decanoyl-ACP + H+ + NADPH <-> 9-methyl-3-hydroxy-decanoyl-ACP + NADP+  (cytoplasm)
   Genes: HMPREF0666_RS07515 or HMPREF0666_RS07455 or HMPREF0666_RS02555 or HMPREF0666_RS02640
   MetaNetX MNXR27667

45. 3-oxoacyl-[acyl-carrier-protein] synthase (n-C8:0), EC 2.3.1.41
   H+ + Hexanoyl-ACP (n-C6:0ACP) + Malonyl-[acyl-carrier protein] -> 3-Oxooctanoyl-[acyl-carrier protein] + acyl carrier protein + CO2  (cytoplasm)
   Genes: (HMPREF0666_RS12075 and (HMPREF0666_RS11080 or HMPREF0666_RS07525)) or HMPREF0666_RS07460
   MetaNetX MNXR81386

46. 3-oxoacyl-[acyl-carrier-protein] reductase (n-C8:0), EC 1.1.1.100
   3-Oxooctanoyl-[acyl-carrier protein] + H+ + NADPH <-> (R)-3-Hydroxyoctanoyl-[acyl-carrier protein] + NADP+  (cytoplasm)
   Genes: HMPREF0666_RS07515 or HMPREF0666_RS02555 or HMPREF0666_RS07455 or HMPREF0666_RS02640
   MetaNetX MNXR68191

47. 8-methyl-decanoyl-ACPmalonyl-[acyl-carrier-protein] C-acyltransferase (decarboxylating), EC 2.3.1.41
   8-methyl-decanoyl-ACP + H+ + Malonyl-[acyl-carrier protein] -> 10-methyl-3-oxo-dodecanoyl-ACP + acyl carrier protein + CO2  (cytoplasm)
   Genes: (HMPREF0666_RS11080 or HMPREF0666_RS07525) and HMPREF0666_RS12075
   MetaNetX MNXR47557

48. 10-methyl-3-oxo-dodecanoyl-ACPNADP+ oxidoreductase, EC 1.1.1.100
   10-methyl-3-oxo-dodecanoyl-ACP + H+ + NADPH <-> 10-methyl-3-hydroxy-dodecanoyl-ACP + NADP+  (cytoplasm)
   Genes: HMPREF0666_RS02640 or HMPREF0666_RS07455 or HMPREF0666_RS07515 or HMPREF0666_RS02555
   MetaNetX MNXR27646

49. 8-methyl-nonanoyl-ACPmalonyl-[acyl-carrier-protein] C-acyltransferase (decarboxylating), EC 2.3.1.41
   8-methyl-nonanoyl-ACP + H+ + Malonyl-[acyl-carrier protein] -> 10-methyl-3-oxo-undecanoyl-ACP + acyl carrier protein + CO2  (cytoplasm)
   Genes: HMPREF0666_RS12075 and (HMPREF0666_RS11080 or HMPREF0666_RS07525)
   MetaNetX MNXR47571

50. 10-methyl-3-oxo-undecanoyl-ACPNADP+ oxidoreductase, EC 1.1.1.100
   10-methyl-3-oxo-undecanoyl-ACP + H+ + NADPH <-> 10-methyl-3-hydroxy-undecanoyl-ACP + NADP+  (cytoplasm)
   Genes: HMPREF0666_RS07455 or HMPREF0666_RS07515 or HMPREF0666_RS02555 or HMPREF0666_RS02640
   MetaNetX MNXR27696

51. 9-methyl-decanoyl-ACPmalonyl-[acyl-carrier-protein] C-acyltransferase (decarboxylating), EC 2.3.1.41
   9-methyl-decanoyl-ACP + H+ + Malonyl-[acyl-carrier protein] -> 11-methyl-3-oxo-dodecanoyl-ACP + acyl carrier protein + CO2  (cytoplasm)
   Genes: (HMPREF0666_RS11080 or HMPREF0666_RS07525) and HMPREF0666_RS12075
   MetaNetX MNXR47564

52. 11-methyl-3-oxo-dodecanoyl-ACPNADP+ oxidoreductase, EC 1.1.1.100
   11-methyl-3-oxo-dodecanoyl-ACP + H+ + NADPH <-> 11-methyl-3-hydroxy-dodecanoyl-ACP + NADP+  (cytoplasm)
   Genes: HMPREF0666_RS07515 or HMPREF0666_RS02555 or HMPREF0666_RS07455 or HMPREF0666_RS02640
   MetaNetX MNXR27671

53. beta-ketoacyl-ACP synthase, EC 2.3.1.41
   Acetyl-ACP + H+ + Malonyl-[acyl-carrier protein] -> acyl carrier protein + Acetoacetyl-ACP + CO2  (cytoplasm)
   Genes: ((HMPREF0666_RS07525 or HMPREF0666_RS11080) and HMPREF0666_RS12075) or HMPREF0666_RS07460
   MetaNetX MNXR83172

54. 3-oxoacyl-[acyl-carrier-protein] reductase (n-C4:0), EC 1.1.1.100
   Acetoacetyl-ACP + H+ + NADPH <-> (3R)-3-Hydroxyacyl-[acyl-carrier protein] + NADP+  (cytoplasm)
   Genes: HMPREF0666_RS02555 or HMPREF0666_RS07515 or HMPREF0666_RS07455 or HMPREF0666_RS02640
   MetaNetX MNXR74285

55. 10-methyl-trans-undec-2-enoyl-ACPNAD+ oxidoreductase (A-specific), EC 1.3.1.9
   10-methyl-trans-undec-2-enoyl-ACP + H+ + NADH -> 10-methyl-undecanoyl-ACP + NAD+  (cytoplasm)
   Genes: HMPREF0666_RS11815
   MetaNetX MNXR27722

56. 10-methyl-trans-dodec-2-enoyl-ACPNAD+ oxidoreductase (A-specific), EC 1.3.1.9
   10-methyl-trans-dodec-2-enoyl-ACP + H+ + NADH -> 10-methyl-dodecanoyl-ACP + NAD+  (cytoplasm)
   Genes: HMPREF0666_RS11815
   MetaNetX MNXR27710

57. 11-methyl-trans-dodec-2-enoyl-ACPNAD+ oxidoreductase (A-specific), EC 1.3.1.9
   11-methyl-trans-dodec-2-enoyl-ACP + H+ + NADH -> 11-methyl-dodecanoyl-ACP + NAD+  (cytoplasm)
   Genes: HMPREF0666_RS11815
   MetaNetX MNXR27716

58. enoyl-[acyl-carrier-protein] reductase (NADH) (n-C12:0), EC 1.3.1.9
   H+ + NADH + trans-Dodec-2-enoyl-[acyl-carrier protein] -> Dodecanoyl-ACP (n-C12:0ACP) + NAD+  (cytoplasm)
   Genes: HMPREF0666_RS11815
   MetaNetX MNXR68770

59. 12-methyl-trans-tridec-2-enoyl-ACPNAD+ oxidoreductase (A-specific), EC 1.3.1.9
   12-methyl-trans-tridec-2-enoyl-ACP + H+ + NADH -> 12-methyl-tridecanoyl-ACP + NAD+  (cytoplasm)
   Genes: HMPREF0666_RS11815
   MetaNetX MNXR27723

60. 12-methyl-trans-tetra-dec-2-enoyl-ACPNAD+ oxidoreductase (A-specific), EC 1.3.1.9
   12-methyl-trans-tetra-dec-2-enoyl-ACP + H+ + NADH -> 12-methyl-tetra-decanoyl-ACP + NAD+  (cytoplasm)
   Genes: HMPREF0666_RS11815
   MetaNetX MNXR27711

61. 13-methyl-trans-tetra-dec-2-enoyl-ACPNAD+ oxidoreductase (A-specific), EC 1.3.1.9
   13-methyl-trans-tetra-dec-2-enoyl-ACP + H+ + NADH -> 13-methyl-tetra-decanoyl-ACP + NAD+  (cytoplasm)
   Genes: HMPREF0666_RS11815
   MetaNetX MNXR27717

62. enoyl-[acyl-carrier-protein] reductase (NADH) (n-C14:0), EC 1.3.1.9
   H+ + NADH + trans-Tetradec-2-enoyl-[acyl-carrier protein] -> Myristoyl-ACP (n-C14:0ACP) + NAD+  (cytoplasm)
   Genes: HMPREF0666_RS11815
   MetaNetX MNXR68773

63. 14-methyl-trans-pentadec-2-enoyl-ACPNAD+ oxidoreductase (A-specific), EC 1.3.1.9
   14-methyl-trans-pentadec-2-enoyl-ACP + H+ + NADH -> 14-methyl-pentadecanoyl-ACP + NAD+  (cytoplasm)
   Genes: HMPREF0666_RS11815
   MetaNetX MNXR27724

64. 14-methyl-trans-hexa-dec-2-enoyl-ACPNAD+ oxidoreductase (A-specific), EC 1.3.1.9
   14-methyl-trans-hexa-dec-2-enoyl-ACP + H+ + NADH -> 14-methyl-hexa-decanoyl-ACP + NAD+  (cytoplasm)
   Genes: HMPREF0666_RS11815
   MetaNetX MNXR27712

65. 15-methyl-trans-hexa-dec-2-enoyl-ACPNAD+ oxidoreductase (A-specific), EC 1.3.1.9
   15-methyl-trans-hexa-dec-2-enoyl-ACP + H+ + NADH -> 15-methyl-hexa-decanoyl-ACP + NAD+  (cytoplasm)
   Genes: HMPREF0666_RS11815
   MetaNetX MNXR27718

66. enoyl-[acyl-carrier-protein] reductase (NADH) (n-C16:0), EC 1.3.1.9
   H+ + NADH + trans-Hexadec-2-enoyl-[acyl-carrier protein] -> NAD+ + Palmitoyl-ACP (n-C16:0ACP)  (cytoplasm)
   Genes: HMPREF0666_RS11815
   MetaNetX MNXR74372

67. enoyl-[acyl-carrier-protein] reductase (NADH) (n-C18:0), EC 1.3.1.9
   H+ + NADH + trans-octadec-2-enoyl-[acyl-carrier protein] -> NAD+ + Octadecanoyl-ACP (n-C18:0ACP)  (cytoplasm)
   Genes: HMPREF0666_RS11815
   MetaNetX MNXR27738

68. enoyl-[acyl-carrier-protein] reductase (NADH) (n-C4:0), EC 1.3.1.9
   But-2-enoyl-[acyl-carrier protein] + H+ + NADH -> Butyryl-ACP (n-C4:0ACP) + NAD+  (cytoplasm)
   Genes: HMPREF0666_RS11815

69. 4-methyl-trans-pent-2-enoyl-ACPNAD+ oxidoreductase (A-specific), EC 1.3.1.9
   4-methyl-trans-pent-2-enoyl-ACP + H+ + NADH -> 4-methyl-pentanoyl-ACP + NAD+  (cytoplasm)
   Genes: HMPREF0666_RS11815
   MetaNetX MNXR27719

70. 4-methyl-trans-hex-2-enoyl-ACPNAD+ oxidoreductase (A-specific), EC 1.3.1.9
   4-methyl-trans-hex-2-enoyl-ACP + H+ + NADH -> 4-methyl-hexanoyl-ACP + NAD+  (cytoplasm)
   Genes: HMPREF0666_RS11815
   MetaNetX MNXR27707

71. 5-methyl-trans-hex-2-enoyl-ACPNAD+ oxidoreductase (A-specific), EC 1.3.1.9
   5-methyl-trans-hex-2-enoyl-ACP + H+ + NADH -> 5-methyl-hexanoyl-ACP + NAD+  (cytoplasm)
   Genes: HMPREF0666_RS11815
   MetaNetX MNXR27713

72. enoyl-[acyl-carrier-protein] reductase (NADH) (n-C6:0), EC 1.3.1.9
   H+ + NADH + trans-Hex-2-enoyl-[acyl-carrier protein] -> Hexanoyl-ACP (n-C6:0ACP) + NAD+  (cytoplasm)
   Genes: HMPREF0666_RS11815
   MetaNetX MNXR68780

73. 6-methyl-trans-hept-2-enoyl-ACPNAD+ oxidoreductase (A-specific), EC 1.3.1.9
   6-methyl-trans-hept-2-enoyl-ACP + H+ + NADH -> 6-methyl-heptanoyl-ACP + NAD+  (cytoplasm)
   Genes: HMPREF0666_RS11815
   MetaNetX MNXR27720

74. 6-methyl-trans-oct-2-enoyl-ACPNAD+ oxidoreductase (A-specific), EC 1.3.1.9
   6-methyl-trans-oct-2-enoyl-ACP + H+ + NADH -> 6-methyl-octanoyl-ACP + NAD+  (cytoplasm)
   Genes: HMPREF0666_RS11815
   MetaNetX MNXR27708

75. 7-methyl-trans-oct-2-enoyl-ACPNAD+ oxidoreductase (A-specific), EC 1.3.1.9
   7-methyl-trans-oct-2-enoyl-ACP + H+ + NADH -> 7-methyl-octanoyl-ACP + NAD+  (cytoplasm)
   Genes: HMPREF0666_RS11815
   MetaNetX MNXR27714

76. enoyl-[acyl-carrier-protein] reductase (NADH) (n-C8:0), EC 1.3.1.9
   H+ + NADH + trans-Oct-2-enoyl-[acyl-carrier protein] -> NAD+ + Octanoyl-ACP (n-C8:0ACP)  (cytoplasm)
   Genes: HMPREF0666_RS11815
   MetaNetX MNXR68782

77. 8-methyl-trans-dec-2-enoyl-ACPNAD+ oxidoreductase (A-specific), EC 1.3.1.9
   8-methyl-trans-dec-2-enoyl-ACP + H+ + NADH -> 8-methyl-decanoyl-ACP + NAD+  (cytoplasm)
   Genes: HMPREF0666_RS11815
   MetaNetX MNXR27709

78. 8-methyl-trans-non-2-enoyl-ACPNAD+ oxidoreductase (A-specific), EC 1.3.1.9
   8-methyl-trans-non-2-enoyl-ACP + H+ + NADH -> 8-methyl-nonanoyl-ACP + NAD+  (cytoplasm)
   Genes: HMPREF0666_RS11815
   MetaNetX MNXR27721

79. 9-methyl-trans-dec-2-enoyl-ACPNAD+ oxidoreductase (A-specific), EC 1.3.1.9
   9-methyl-trans-dec-2-enoyl-ACP + H+ + NADH -> 9-methyl-decanoyl-ACP + NAD+  (cytoplasm)
   Genes: HMPREF0666_RS11815
   MetaNetX MNXR27715

80. Fatty-Acid- Coenzyme A Ligase (Tetradecanoate), EC 6.2.1.3
   ATP + CoA + tetradecanoate (n-C14:0) -> AMP + Diphosphate + Tetradecanoyl-CoA (n-C14:0CoA)  (cytoplasm)
   Genes: HMPREF0666_RS11760 or HMPREF0666_RS11020 or HMPREF0666_RS08860 or HMPREF0666_RS01920

81. C160 Fatty Acid Activation, EC 6.2.1.3
   ATP + CoA + Hexadecanoate (n-C16:0) -> AMP + Palmitoyl-CoA (n-C16:0CoA) + Diphosphate  (cytoplasm)
   Genes: HMPREF0666_RS01920 or HMPREF0666_RS08860 or HMPREF0666_RS11020 or HMPREF0666_RS11760

82. Fatty-Acid- Coenzyme A Ligase (Hexadecenoate)
   ATP + CoA + Hexadecenoate (n-C16:1) <-> AMP + Hexadecenoyl-CoA (n-C16:1CoA) + Diphosphate  (cytoplasm)
   Genes: HMPREF0666_RS01920 or HMPREF0666_RS08860 or HMPREF0666_RS11020 or HMPREF0666_RS11760
   MetaNetX MNXR99156

83. C180 Fatty Acid Activation, EC 6.2.1.3
   ATP + CoA + octadecanoate (n-C18:0) -> AMP + Diphosphate + Stearoyl-CoA (n-C18:0CoA)  (cytoplasm)
   Genes: HMPREF0666_RS01920 or HMPREF0666_RS08860 or HMPREF0666_RS11020 or HMPREF0666_RS11760

84. C181 Fatty Acid Activation, EC 6.2.1.3
   ATP + CoA + octadecenoate (n-C18:1) -> AMP + Octadecenoyl-CoA (n-C18:1CoA) + Diphosphate  (cytoplasm)
   Genes: HMPREF0666_RS11760 or HMPREF0666_RS11020 or HMPREF0666_RS01920 or HMPREF0666_RS08860

85. fatty-acid--CoA ligase (ANTEISO15), EC 6.2.1.3
   ATP + CoA + Fatty acid (Anteiso-C15:0) <-> fa4coa,Anteiso-C15:0 CoA Anteisopentadecanoyl-CoA + AMP + Diphosphate  (cytoplasm)
   Genes: HMPREF0666_RS11760 or HMPREF0666_RS01920 or HMPREF0666_RS08860 or HMPREF0666_RS11020
   MetaNetX MNXR27602

86. fatty-acid--CoA ligase (ISO14), EC 6.2.1.3
   ATP + CoA + Fatty acid (Iso-C14:0) <-> AMP + fa1coa,Iso-C14:0 CoA Isotetradecanoyl-CoA + Diphosphate  (cytoplasm)
   Genes: HMPREF0666_RS11760 or HMPREF0666_RS11020 or HMPREF0666_RS08860 or HMPREF0666_RS01920
   MetaNetX MNXR27601

87. fatty-acid--CoA ligase (ISO15), EC 6.2.1.3
   ATP + CoA + Fatty acid (Iso-C15:0) <-> AMP + fa3coa,Iso-C15:0 CoA Isopentadecanoyl-CoA + Diphosphate  (cytoplasm)
   Genes: HMPREF0666_RS08860 or HMPREF0666_RS01920 or HMPREF0666_RS11020 or HMPREF0666_RS11760
   MetaNetX MNXR27603

88. fatty-acid--CoA ligase (ISO16), EC 6.2.1.3
   ATP + CoA + Fatty acid (iso-C16:0) <-> AMP + fa6coa,Iso-C16:0 CoA Isohexadecanoyl-CoA + Diphosphate  (cytoplasm)
   Genes: HMPREF0666_RS11760 or HMPREF0666_RS11020 or HMPREF0666_RS08860 or HMPREF0666_RS01920
   MetaNetX MNXR27604

89. b-ketoacyl synthetase (Iso-C17:0), EC 2.3.1.41
   17 H+ + Isovaleryl-CoA + 6 Malonyl-CoA + 12 NADPH -> 6 CO2 + 7 CoA + Fatty acid (Iso-C17:0) + 5 H2O + 12 NADP+  (cytoplasm)

90. fatty-acid--CoA ligase (ISO17), EC 6.2.1.3
   ATP + CoA + Fatty acid (Iso-C17:0) <-> AMP + fa11coa, Iso-C17:0 CoA Isoheptadecanoyl-CoA + Diphosphate  (cytoplasm)
   Genes: HMPREF0666_RS01920 or HMPREF0666_RS08860 or HMPREF0666_RS11020 or HMPREF0666_RS11760
   MetaNetX MNXR27606

91. b-ketoacyl synthetase (Anteiso-C17:0), EC 2.3.1.41
   2-methylbutanoyl-CoA(4-) + 17 H+ + 6 Malonyl-CoA + 12 NADPH -> 6 CO2 + 7 CoA + Fatty acid (Anteiso-C17:0) + 5 H2O + 12 NADP+  (cytoplasm)

92. fatty-acid--CoA ligase (ANTEISO17), EC 6.2.1.3
   ATP + CoA + Fatty acid (Anteiso-C17:0) <-> fa12coa,Anteiso-C17:0 CoA Anteisoheptadecanoyl-CoA + AMP + Diphosphate  (cytoplasm)
   Genes: HMPREF0666_RS11760 or HMPREF0666_RS11020 or HMPREF0666_RS01920 or HMPREF0666_RS08860
   MetaNetX MNXR27605

Subsystem: Fatty acid synthesis